Citric Acid Cycle in Oceanicola litoreus DSM 29440
Subsystem of EMBL GEMs Oceanicola litoreus DSM 29440, a genome-scale metabolic model of Oceanicola litoreus DSM 29440. It holds 10 reactions and 13 genes.
The model file names no subsystems; reactions are grouped by the subsystem or pathway that their identifiers have in BiGG, VMH, KEGG or MetaCyc, so a group may be only a fragment of its pathway.

- CoA + S Succinyldihydrolipoamide => Succinyl-CoA + Dihydrolipoamide in the cytosol. Oxoglutarate dehydrogenase (dihydrolipoamide S-succinyltransferase) (EC 2.3.1.61), encoded by WP_074254574.1.
- ATP + CoA + Succinate <=> ADP + Phosphate + Succinyl-CoA in the cytosol. Succinyl-CoA synthetase (ADP-forming) (EC 6.2.1.5), encoded by WP_074254576.1 and WP_074254578.1.
- Fumarate + H2O <=> L-Malate in the cytosol. Fumarase (EC 4.2.1.2), encoded by WP_074255611.1.
- L-Malate + NAD+ <=> H+ + NADH + Oxaloacetate in the cytosol. Malate dehydrogenase (EC 1.1.1.37), encoded by WP_074254581.1.
- Acetyl-CoA + H2O + Oxaloacetate => Citrate + CoA + H+ in the cytosol. Citrate synthase (EC 2.3.3.3), encoded by WP_074255957.1.
- Citrate <=> Isocitrate in the cytosol. Aconitase (EC 4.2.1.3), encoded by WP_074255785.1 or WP_074256531.1 or WP_074257015.1.
- Cis-Aconitate + H2O <=> Isocitrate in the cytosol. Aconitase (half-reaction B, Isocitrate hydro-lyase) (EC 4.2.1.3), encoded by WP_074255785.1 or WP_074257015.1.
- Isocitrate + NADP+ <=> 2-Oxoglutarate + CO2 + NADPH in the cytosol. Isocitrate dehydrogenase (NADP) (EC 1.1.1.42), encoded by WP_074255619.1 or WP_074257630.1.
- 2-Oxoglutarate + CoA + NAD+ => CO2 + NADH + Succinyl-CoA in the cytosol. 2-Oxogluterate dehydrogenase (EC 2.3.1.61), encoded by WP_074254574.1 and WP_074254575.1 and WP_074255139.1.
- Citrate <=> Cis-Aconitate + H2O in the cytosol. Aconitase (half-reaction A, Citrate hydro-lyase) (EC 4.2.1.3), encoded by WP_074255785.1 or WP_074257015.1.

Genes: WP_074255785.1, WP_074256531.1, WP_074257015.1, WP_074254574.1, WP_074254575.1, WP_074255139.1, WP_074255957.1, WP_074255611.1, WP_074255619.1, WP_074257630.1, WP_074254581.1, WP_074254576.1, WP_074254578.1